O-Antigen nucleotide sugar biosynthesis - Candidatus Arthromitus sp. SFB-rat-Yit
KEGG pathway asb00541
Organism: Candidatus Arthromitus sp. SFB-rat-Yit (Prokaryotes > Bacteria > Clostridia > Neoarthromitus)
Genes are placed on KEGG's reference pathway by orthology. The organism may not use every step.
Class: Metabolism > Glycan biosynthesis and metabolism

[Reactions]
- dTDP-glucose => dTDP-4-oxo-6-deoxy-D-glucose. dTDP-glucose <=> dTDP-4-oxo-6-deoxy-D-glucose + H2O (R06513, EC 4.2.1.46). Catalysed by dTDP-glucose 4,6-dehydratase: rfbB (RATSFB_1076).
- UDP-N-acetyl-alpha-D-glucosamine <=> UDP-N-acetyl-D-mannosamine (R00420, EC 5.1.3.14). Catalysed by UDP-N-acetylglucosamine 2-epimerase (non-hydrolysing): WecB (RATSFB_1105).
- D-Mannose 1-phosphate <=> GDP-mannose. GTP + D-Mannose 1-phosphate <=> Diphosphate + GDP-mannose (R00885, EC 2.7.7.13). Catalysed by mannose-1-phosphate guanylyltransferase: RATSFB_0055, manC (RATSFB_0257).
- N-Acetylneuraminate => N-Acetyl-D-mannosamine. N-Acetylneuraminate <=> N-Acetyl-D-mannosamine + Pyruvate (R01811, EC 4.1.3.3). Catalysed by N-acetylneuraminate lyase: nanA (RATSFB_0219).
- D-Glucose 1-phosphate <=> UDP-glucose. UTP + D-Glucose 1-phosphate <=> Diphosphate + UDP-glucose (R00289, EC 2.7.7.9). Catalysed by UTP--glucose-1-phosphate uridylyltransferase: RATSFB_0057.
- N-Acetyl-alpha-D-glucosamine 1-phosphate => UDP-N-acetyl-alpha-D-glucosamine. UTP + N-Acetyl-alpha-D-glucosamine 1-phosphate <=> Diphosphate + UDP-N-acetyl-alpha-D-glucosamine (R00416, EC 2.7.7.23). Catalysed by bifunctional UDP-N-acetylglucosamine pyrophosphorylase / glucosamine-1-phosphate N-acetyltransferase: glmU (RATSFB_1288).

[Compounds on the reference map, across all species]
UDP-glucose; UDP-N-acetyl-alpha-D-glucosamine; GDP-mannose; D-Glucose 1-phosphate; CMP-N-acetylneuraminate; UDP-glucuronate; D-Ribulose 5-phosphate; UDP-N-acetyl-D-galactosamine; N-Acetylneuraminate; D-Mannose 6-phosphate; GDP-L-fucose; CDP-glucose; D-Mannose 1-phosphate; N-Acetyl-D-mannosamine; dTDP-4-dehydro-beta-L-rhamnose; dTDP-glucose; Ferricytochrome b5; Ferrocytochrome b5; D-Arabinose 5-phosphate; UDP-N-acetyl-D-mannosamine; 3-Deoxy-D-manno-octulosonate; CDP-4-dehydro-6-deoxy-D-glucose; GDP-4-dehydro-6-deoxy-D-mannose; CDP-abequose; UDP-L-rhamnose; UDP-L-iduronate; GDP-6-deoxy-D-talose; GDP-6-deoxy-D-mannose; dTDP-6-deoxy-beta-L-talose; dTDP-L-rhamnose; N-Glycoloyl-neuraminate; CDP-3,6-dideoxy-D-glucose; CDP-3,6-dideoxy-D-mannose; CMP-N-glycoloylneuraminate; UDP-4-dehydro-6-deoxy-D-glucose; CMP-3-deoxy-D-manno-octulosonate; N-Acetyl-D-mannosamine 6-phosphate; dTDP-4-amino-4,6-dideoxy-D-glucose; CDP-4-dehydro-3,6-dideoxy-D-glucose; dTDP-4-amino-4,6-dideoxy-D-galactose; 3-Deoxy-D-manno-octulosonate 8-phosphate; N-Acetyl-alpha-D-glucosamine 1-phosphate; UDP-N-acetyl-2-amino-2-deoxy-D-glucuronate; UDP-2-acetamido-4-dehydro-2,6-dideoxyglucose; UDP-2-acetamido-4-amino-2,4,6-trideoxy-alpha-D-glucose; Sedoheptulose 7-phosphate; dTDP-4-acetamido-4,6-dideoxy-D-glucose; UDP-N-acetyl-D-mannosaminouronate; N-Acetylneuraminate 9-phosphate; ADP-D-glycero-beta-D-manno-heptose; ADP-L-glycero-beta-D-manno-heptose; dTDP-D-fucose; D-glycero-beta-D-manno-Heptose 7-phosphate; D-glycero-beta-D-manno-Heptose 1-phosphate; D-glycero-beta-D-manno-Heptose 1,7-bisphosphate; dTDP-4-oxo-6-deoxy-D-glucose; dTDP-3-oxo-6-deoxy-D-glucose; dTDP-3-amino-3,6-dideoxy-D-glucose; UDP-N-acetyl-D-galactosaminuronic acid; UDP-L-Ara4N; UDP-L-Ara4FN; UDP-L-Ara4O; Undecaprenyl phosphate alpha-L-Ara4FN; Undecaprenyl phosphate alpha-L-Ara4N; CDP-4-dehydro-3,6-dideoxy-D-glucose epimer; CDP-ascarylose; UDP-4-keto-rhamnose; UDP-2,3-diacetamido-2,3-dideoxy-alpha-D-glucuronate; UDP-2,3-diacetamido-2,3-dideoxy-alpha-D-mannuronate; UDP-2-acetamido-2,6-dideoxy-beta-L-arabino-hexos-4-ulose; D-glycero-alpha-D-manno-Heptose 7-phosphate; D-glycero-alpha-D-manno-Heptose 1,7-bisphosphate; D-glycero-alpha-D-manno-Heptose 1-phosphate; GDP-D-glycero-alpha-D-manno-heptose; dTDP-3-amino-3,6-dideoxy-alpha-D-galactopyranose; dTDP-3-dehydro-6-deoxy-alpha-D-galactopyranose; UDP-4-amino-4,6-dideoxy-N-acetyl-beta-L-altrosamine; UDP-2,4-bis(acetamido)-2,4,6-trideoxy-beta-L-altropyranose; 2,4-Bis(acetamido)-2,4,6-trideoxy-beta-L-altropyranose; Pseudaminic acid; CMP-pseudaminic acid; dTDP-3-acetamido-3,6-dideoxy-alpha-D-galactopyranose; UDP-N,N'-diacetylbacillosamine; UDP-2-acetamido-3-amino-2,3-dideoxy-alpha-D-glucuronate; UDP-2-acetamido-2-deoxy-alpha-D-ribo-hex-3-uluronate; dTDP-4-acetamido-4,6-dideoxy-alpha-D-galactose; N,N'-Diacetyllegionaminate; CMP-N,N'-diacetyllegionaminate; 2,4-Diacetamido-2,4,6-trideoxy-D-mannopyranose; GDP-4-dehydro-3,6-dideoxy-alpha-D-mannose; GDP-beta-L-colitose; GDP-4-amino-4,6-dideoxy-alpha-D-mannose; GDP-4-acetamido-4,6-dideoxy-alpha-D-mannose; dTDP-alpha-D-fucofuranose; UDP-2-acetamido-2,6-dideoxy-beta-L-talose; UDP-2-acetamido-2,6-dideoxy-beta-L-lyxo-4-hexulose; UDP-N-acetyl-beta-L-fucosamine; 3-Deoxy-D-glycero-D-galacto-non-2-ulopyranosonate; 3-Deoxy-D-glycero-D-galacto-non-2-ulopyranosonate 9-phosphate; CMP-3-deoxy-D-glycero-D-galacto-non-2-ulopyranosonate; UDP-2-acetamido-2-deoxy-alpha-D-galacturonamide; UDP-2,3-dideoxy-2-acetamido-3-acetamidino-alpha-D-mannuronic acid; UDP-2-acetamido-4-(D-alanylamino)-2,4,6-trideoxy-alpha-D-glucopyranose; UDP-2-acetamido-4-(D-alanylamino)-2,4,6-trideoxy-alpha-D-mannopyranose; 2-Acetamido-4-(D-alanylamino)-2,4,6-trideoxy-D-mannopyranose; 5-N-Acetyl-7-N-(D-alanyl)-legionaminic acid; CMP-5-N-acetyl-7-N-(D-alanyl)-legionaminic acid; UDP-2,4-diacetamido-2,4,6-trideoxy-beta-L-idose; UDP-2,4-diacetamido-2,4,6-trideoxy-beta-L-gulose; 2,4-Diacetamido-2,4,6-trideoxy-beta-L-gulose; 5,7-Diacetamido-3,5,7,9-tetradeoxy-L-glycero-D-galacto-non-2-ulosonic acid; CMP-5,7-diacetamido-3,5,7,9-tetradeoxy-L-glycero-D-galacto-non-2-ulosonic acid; dTDP-3-acetamido-3,6-dideoxy-alpha-D-glucose; UDP-2-acetamido-2,6-dideoxy-alpha-D-galactose; UDP-2-acetamido-2,6-dideoxy-alpha-D-glucose; UDP-2,6-dideoxy-2-acetamidino-beta-L-galactose; UDP-4-amino-4,6-dideoxy-N-acetyl-beta-L-idosamine; GDP-N-formyl-alpha-D-perosamine; UDP-2-acetamido-4-amino-2,4,6-trideoxy-D-galactose; UDP-2-acetamido-2-deoxy-L-altruronic acid; UDP-N-acetyl-alpha-D-xylosamine; UDP-yelosamine

[Related pathways]
- Pentose phosphate pathway; Fructose and mannose metabolism; Amino sugar and nucleotide sugar metabolism
